Phosphatidylethanolamine biosynthesis in Commensalibacter melissae

Class: Phospholipid metabolism. Proteins placed by automatic annotation (unreviewed entries).

Sub-pathway: phosphatidylethanolamine from CDP-diacylglycerol
Step 2 of 2: phosphatidylserine decarboxylase (EC 4.1.1.65). Genes: psd (DK869_02135, A0A318N0D4)
  a 1,2-diacyl-sn-glycero-3-phospho-L-serine + H(+) = a 1,2-diacyl-sn-glycero-3-phosphoethanolamine + CO2 [RHEA:20828]
